Organism: Streptococcus urinalis 2285-97. Proteins placed by automatic annotation (unreviewed entries).

Sub-pathway: formate from pyruvate
Step 1 of 1: formate C-acetyltransferase (EC 2.3.1.54). Genes: pflB (STRUR_0392, G5KC78)
  formate + acetyl-CoA = pyruvate + CoA [RHEA:11844]

Pathway: pyruvate fermentation (fermentation) in Streptococcus urinalis 2285-97.
